Organism: Anthoscopus minutus. Proteins placed by automatic annotation (unreviewed entries).

Sub-pathway: phosphatidylglycerol from CDP-diacylglycerol
Step 1 of 2: CDP-diacylglycerol--glycerol-3-phosphate 1-phosphatidyltransferase (EC 2.7.8.5). Genes: Pgs1 (ANTMIN_R11998, A0A7L2ELR8)
  a CDP-1,2-diacyl-sn-glycerol + sn-glycerol 3-phosphate = a 1,2-diacyl-sn-glycero-3-phospho-(1'-sn-glycero-3'-phosphate) + CMP + H(+) [RHEA:12593]

Pathway: phosphatidylglycerol biosynthesis (phospholipid metabolism) in Anthoscopus minutus.
